One subsystem of 9913 (GEMsforTrophicLevels), a genome-scale metabolic model of Bos taurus: 63 reactions and 28 genes.

- H2O + palmitoyl-CoA -> CoA + H+ + palmitate in the peroxisome. HMR_0709 (EC 3.1.2.2, 3.1.2.22), encoded by LOC512541 or PPT2 or ENSBTAG00000009788 or ENSBTAG00000010270 or PPT1 or DNAL1 or ACOT7 or EGFL8 or ACOT2 or ENSBTAG00000051234. PMID 10092594, 6151837.
- dodecanoyl-[ACP] + H2O -> [ACP] + H+ + lauric acid in the cytosol. HMR_2172 (EC 3.1.2.14, 3.1.2.21), encoded by FASN or ENSBTAG00000047454.
- [ACP] + acetyl-CoA -> acetyl-[ACP] + CoA in the cytosol. HMR_2150 (EC 2.3.1.85), encoded by FASN. PMID 11750882, 4452359, 6137188, 7567999, 7834997, 8962082.
- [ACP] + malonyl-CoA -> CoA + malonyl-[ACP] in the cytosol. HMR_2151 (EC 2.3.1.85, 2.3.1.39), encoded by MCAT or FASN. PMID 11750882, 12882974, 4452359, 6137188, 7567999, 7834997, 8962082.
- H+ + hexadecanoyl-[ACP] + malonyl-[ACP] -> [ACP] + CO2 + 3-Oxostearoyl-ACP in the cytosol. 3-Oxoacyl-Acp Synthase, Mitochondrial Polyunsaturated Fatty Acid Biosynthesis (EC 2.3.1.85), encoded by OXSM. PMID 11750882, 4452359, 6137188, 7567999, 7834997, 8962082.
- H+ + NADPH + 3-Oxostearoyl-ACP -> NADP+ + 3-Hydroxystearoyl-ACP in the cytosol. Fatty Acid Synthase Polyunsaturated Fatty Acid Biosynthesis (EC 2.3.1.85), encoded by FASN. PMID 11750882, 4452359, 6137188, 7567999, 7834997, 8962082.
- 3-Hydroxystearoyl-ACP -> H2O + (2E)-Octadecenoyl-ACP in the cytosol. Fatty Acid Synthase Polyunsaturated Fatty Acid Biosynthesis (EC 2.3.1.85), encoded by FASN. PMID 7567999.
- H+ + NADPH + (2E)-Octadecenoyl-ACP -> NADP+ + Stearoyl-ACP in the cytosol. Fatty Acid Synthase Polyunsaturated Fatty Acid Biosynthesis (EC 2.3.1.85), encoded by FASN. PMID 7567999.
- H2O + Stearoyl-ACP -> [ACP] + H+ + stearate in the cytosol. Oleoyl-Acp Hydrolase (EC 2.3.1.85), encoded by ENSBTAG00000047454. PMID 7567999.
- H2O + tetradecanoyl-[ACP] -> [ACP] + H+ + myristic acid in the cytosol. HMR_2177 (EC 3.1.2.14, 2.3.1.85), encoded by FASN or ENSBTAG00000047454.
- H2O + hexadecanoyl-[ACP] -> [ACP] + H+ + palmitate in the cytosol. HMR_2182 (EC 3.1.2.14, 2.3.1.85), encoded by FASN or ENSBTAG00000047454. PMID 7567999.
- 3 H+ + malonyl-CoA + 2 NADPH + palmitate -> CO2 + CoA + H2O + 2 NADP+ + stearate in the cytosol. Fas180 (EC 2.7.1.91), no gene assigned. PMID 22041191.
- H2O + tridecanoyl-[ACP] -> [ACP] + H+ + tridecylic acid in the cytosol. HMR_2248 (EC 3.1.2.14, 2.3.1.85), encoded by FASN or ENSBTAG00000047454.
- H2O + pentadecanoyl-[ACP] -> [ACP] + H+ + pentadecylic acid in the cytosol. HMR_2253 (EC 3.1.2.14, 2.3.1.85), encoded by FASN or ENSBTAG00000047454.
- H2O + heptadecanoyl-[ACP] -> [ACP] + H+ + margaric acid in the cytosol. HMR_2258 (EC 3.1.2.14, 2.3.1.85), encoded by FASN or ENSBTAG00000047454.
- H+ + linolenoyl-CoA + NADH + O2 -> (6Z,9Z,12Z,15Z)-octadecatetraenoyl-CoA + 2 H2O + NAD+ in the cytosol. Fatty Acyl Coenzyme A Desaturase (N-C18:2CoA -> N-C18:3CoA) (EC 1.14.19.1), encoded by FADS2 or ENSBTAG00000032944.
- (6Z,9Z,12Z,15Z)-octadecatetraenoyl-CoA + 5 H+ + malonyl-CoA + 4 NADPH + O2 -> (8Z,11Z,14Z,17Z)-eicosatetraenoyl-CoA + CO2 + CoA + 3 H2O + 4 NADP+ in the cytosol. Fatty-Acyl Coenzyme A Elongation (N-C20:4CoA) (EC 2.3.1.86), encoded by ELOVL2 or ELOVL5 or ELOVL6 or ELOVL4. PMID 11138005, 15189125.
- (8Z,11Z,14Z,17Z)-eicosatetraenoyl-CoA + H+ + NADH + O2 -> (5Z,8Z,11Z,14Z,17Z)-eicosapentaenoyl-CoA + 2 H2O + NAD+ in the cytosol. Fatty Acyl Coenzyme A Desaturase (N-C20:4CoA -> N-C20:5CoA) (EC 1.14.19.1), encoded by FADS1.
- (5Z,8Z,11Z,14Z,17Z)-eicosapentaenoyl-CoA + 5 H+ + malonyl-CoA + 4 NADPH + O2 -> (7Z,10Z,13Z,16Z,19Z)-docosapentaenoyl-CoA + CO2 + CoA + 3 H2O + 4 NADP+ in the cytosol. Fatty-Acyl Coenzyme A Elongation (N-C20:5CoA) (EC 2.3.1.86), encoded by ELOVL2 or ELOVL5 or ELOVL6 or ELOVL4. PMID 11138005, 15189125.
- H+ + linoleoyl-CoA + NADH + O2 -> gamma-linolenoyl-CoA + 2 H2O + NAD+ in the cytosol. Fatty Acyl Coenzyme A Desaturase (N-C18:2CoA -> N-C18:3CoA) (EC 1.14.99.25), encoded by FADS2 or FADS1 or ENSBTAG00000032944.
- gamma-linolenoyl-CoA + 5 H+ + malonyl-CoA + 4 NADPH + O2 -> CO2 + CoA + dihomo-gamma-linolenoyl-CoA + 3 H2O + 4 NADP+ in the cytosol. Fatty-Acyl Coenzyme A Elongation (N-C18:3CoA) (EC 2.3.1.86), encoded by ELOVL2 or ELOVL5 or ELOVL6 or ELOVL4. PMID 11138005, 15189125.
- dihomo-gamma-linolenoyl-CoA + H+ + NADH + O2 -> arachidonyl-CoA + 2 H2O + NAD+ in the cytosol. Fatty Acyl Coenzyme A Desaturase (N-C20:3CoA -> N-C20:4CoA) (EC 1.14.19.1), encoded by FADS1.
- arachidonyl-CoA + 5 H+ + malonyl-CoA + 4 NADPH + O2 -> (7Z,10Z,13Z,16Z)-docosatetraenoyl-CoA + CO2 + CoA + 3 H2O + 4 NADP+ in the cytosol. Fatty-Acyl Coenzyme A Elongation (N-C20:4CoA) (EC 2.3.1.86), encoded by ELOVL2 or ELOVL5 or ELOVL6 or ELOVL4. PMID 11138005, 15189125.
- H+ + NADH + O2 + (7Z,10Z,13Z,16Z)-docosatetraenoyl-CoA -> (4Z,7Z,10Z,13Z,16Z)-docosapentaenoyl-CoA + 2 H2O + NAD+ in the peroxisome. Fatty Acyl Coenzyme A Desaturase (N-C22:4CoA -> N-C22:5CoA) (EC 1.14.19.1), no gene assigned.
- H+ + NADH + O2 + (7Z,10Z,13Z,16Z,19Z)-docosapentaenoyl-CoA -> (4Z,7Z,10Z,13Z,16Z,19Z)-docosahexaenoyl-CoA + 2 H2O + NAD+ in the peroxisome. Fatty Acyl Coenzyme A Desaturase (N-C22:5CoA -> N-C22:6CoA) (EC 1.14.19.1), no gene assigned.
- acetyl-CoA + 9 H+ + 3 malonyl-CoA + 6 NADPH -> 3 CO2 + 3 CoA + 3 H2O + 6 NADP+ + octanoyl-CoA in the cytosol. Fatty Acyl Coenzyme A Synthase (N-C8:0CoA), Lumped Reaction (EC 2.3.1.86), encoded by FASN. PMID 11756679, 15507492, 2669958.
- 3 H+ + malonyl-CoA + 2 NADPH + octanoyl-CoA -> CO2 + CoA + decanoyl-CoA + H2O + 2 NADP+ in the cytosol. Fatty Acyl Coenzyme A Synthase (N-C10:0CoA) (EC 2.3.1.86), no gene assigned. PMID 11756679, 15507492, 2669958.
- decanoyl-CoA + 3 H+ + malonyl-CoA + 2 NADPH -> CO2 + CoA + H2O + lauroyl-CoA + 2 NADP+ in the cytosol. Fatty-Acyl Coenzyme A Synthase (N-C12:0CoA) (EC 2.3.1.86), no gene assigned. PMID 11756679, 15507492.
- 3 H+ + lauroyl-CoA + malonyl-CoA + 2 NADPH -> CO2 + CoA + H2O + myristoyl-CoA + 2 NADP+ in the cytosol. Fatty-Acyl Coenzyme A Synthase (N-C14:0CoA) (EC 2.3.1.86), no gene assigned. PMID 11756679, 15507492, 2669958.
- 3 H+ + malonyl-CoA + myristoyl-CoA + 2 NADPH -> CO2 + CoA + H2O + 2 NADP+ + palmitoyl-CoA in the cytosol. Fatty-Acyl Coenzyme A Synthase (N-C16:0CoA) (EC 2.3.1.86), no gene assigned. PMID 11756679, 15507492, 2669958.
- H+ + NADH + O2 + palmitoyl-CoA -> 2 H2O + NAD+ + palmitoleoyl-CoA in the cytosol. Palmitoyl Coenzyme A Desaturase (N-C16:0CoA -> N-C16:1CoA) (EC 1.14.19.1), encoded by SCD. PMID 14967823.
- H+ + malonyl-CoA + palmitoleoyl-CoA -> CO2 + CoA + 3-Oxo-Cis-9-Octadecenoyl Coenzyme A in the cytosol. RE3241 (EC 2.3.1.16), encoded by ELOVL2 or ELOVL5 or ELOVL6 or ELOVL4. PMID 10970790.
- H+ + NADPH + 3-Oxo-Cis-9-Octadecenoyl Coenzyme A <-> NADP+ + 3(S)-Hydroxy-Cis-9-Octadecenoyl Coenzyme A in the cytosol. RE3242 (EC 2.3.1.16), no gene assigned. PMID 10970790.
- 3(S)-Hydroxy-Cis-9-Octadecenoyl Coenzyme A <-> H2O + Trans,Cis-2,9-Octadecadienoyl Coenzyme A in the cytosol. RE3243 (EC 4.2.1.17), no gene assigned. PMID 10970790, 11567032, 2114179.
- H+ + NADPH + Trans,Cis-2,9-Octadecadienoyl Coenzyme A <-> NADP+ + oleoyl-CoA in the cytosol. RE3244 (EC 5.1.99.4), no gene assigned. PMID 10970790.
- H+ + NADH + O2 + oleoyl-CoA -> (6Z,9Z)-octadecadienoyl-CoA + 2 H2O + NAD+ in the cytosol. Fatty Acyl Coenzyme A Desaturase (N-C18:1CoA -> N-C18:2CoA) (EC 1.14.99.25), encoded by FADS2 or ENSBTAG00000032944.
- 3 H+ + malonyl-CoA + 2 NADPH + palmitoyl-CoA -> CO2 + CoA + H2O + 2 NADP+ + stearoyl-CoA in the cytosol. Fatty-Acyl Coenzyme A Synthase (N-C18:0CoA) (EC 2.3.1.86), no gene assigned. PMID 11756679, 15507492, 2669958.
- H+ + NADH + O2 + stearoyl-CoA -> 2 H2O + NAD+ + oleoyl-CoA in the cytosol. Stearoyl Coenzyme A Desaturase (N-C18:0CoA -> N-C18:1CoA) (EC 1.14.19.1), encoded by SCD. PMID 14967823.
- H+ + NADH + O2 + stearoyl-CoA -> 2 H2O + NAD+ + 11-Octadecenoyl Coenzyme A in the cytosol. Stearoyl Coenzyme A Desaturase (N-C18:0CoA -> N-C18:1CoA) (EC 1.14.19.1), encoded by SCD. PMID 14967823.
- H+ + NADH + O2 + 11-Octadecenoyl Coenzyme A -> (6Z,9Z)-octadecadienoyl-CoA + 2 H2O + NAD+ in the cytosol. Fatty Acyl Coenzyme A Desaturase (N-C18:1CoA -> N-C18:2CoA) (EC 1.14.19.1), encoded by FADS2 or ENSBTAG00000032944.
- H+ + NADH + O2 + stearoyl-CoA -> (2E)-octadecenoyl-CoA + 2 H2O + NAD+ in the cytosol. Stearoyl Coenzyme A Desaturase (N-C18:0CoA -> N-C18:1CoA) (EC 1.14.19.1), encoded by SCD. PMID 14967823.
- (2E)-octadecenoyl-CoA + H+ + NADH + O2 -> (6Z,9Z)-octadecadienoyl-CoA + 2 H2O + NAD+ in the cytosol. Fatty Acyl Coenzyme A Desaturase (N-C18:1CoA -> N-C18:2CoA) (EC 1.14.99.25), encoded by FADS2 or ENSBTAG00000032944.
- H+ + myristoyl-CoA + NADH + O2 -> 2 H2O + NAD+ + Tetradecenoyl Coenzyme A (N-C14:1) in the cytosol. Desaturation of Myristic Acid to 9-Tetradecenoic Acid (EC 1.14.19.1), encoded by FADS2 or ENSBTAG00000032944.
- acetyl-CoA + 20 H+ + 7 malonyl-CoA + 14 NADPH -> 7 CO2 + 8 CoA + 6 H2O + 14 NADP+ + palmitate in the cytosol. B-Ketoacyl Synthetase (Palmitate, N-C16:0) (EC 2.3.1.85), no gene assigned. PMID 11756679, 15507492, 2669958.
- HMA + NADP+ -> 3-oxotetradecanoyl-[ACP] + H+ + NADPH in the cytosol. (3R)-3-Hydroxytetradecanoyl-[Acyl-Carrier-Protein]:NADP+ Oxidoreductase Fatty Acid Biosynthesis (EC 2.3.1.85), encoded by FASN. PMID 11750882, 4452359, 6137188, 7567999, 7834997, 8962082.
- H2O + stearoyl-CoA <-> CoA + H+ + stearate in the mitochondria. Palmitoyl Coenzyme A Hydrolase (EC 3.1.2.2), encoded by ENSBTAG00000009788 or ACOT7 or ACOT2. PMID 10092594, 10578051, 16103133, 16940157, 9153233.
- H2O + stearoyl-CoA <-> CoA + H+ + stearate in the peroxisome. Palmitoyl Coenzyme A Hydrolase (EC 3.1.2.2), encoded by LOC512541 or ENSBTAG00000010270 or ACOT8. PMID 10092594, 10578051, 16103133, 16940157, 9153233.
- H+ + malonyl-CoA + eicosanoyl-CoA -> CO2 + CoA + 3-oxodocosanoyl-CoA in the extracellular. RE0569, encoded by LOXL2. PMID 10479480.
- H+ + NADPH + (2E)-docosenoyl-CoA <-> NADP+ + docosanoyl-CoA in the nucleus. RE0572 (EC 1.3.1.93), encoded by CINP or ENSBTAG00000049771. PMID 10479480.
- H+ + docosanoyl-CoA + malonyl-CoA -> CoA + CO2 + 3-oxotetracosanoyl-CoA in the nucleus. RE0573 (EC 2.3.1.199), encoded by HIRIP3. PMID 10479480.
- eicosanoyl-CoA + H2O <-> CoA + H+ + eicosanoate in the mitochondria. Palmitoyl Coenzyme A Hydrolase (EC 3.1.2.2), encoded by ENSBTAG00000009788 or ACOT7 or ACOT2. PMID 10092594, 10578051, 16103133, 16940157, 9153233.
- eicosanoyl-CoA + H2O <-> CoA + H+ + eicosanoate in the peroxisome. Palmitoyl Coenzyme A Hydrolase (EC 3.1.2.2), encoded by LOC512541 or ENSBTAG00000010270 or ACOT8. PMID 10092594, 10578051, 16103133, 16940157, 9153233.
- docosanoyl-CoA + H2O <-> CoA + H+ + behenic acid in the mitochondria. Palmitoyl Coenzyme A Hydrolase (EC 3.1.2.2), encoded by ENSBTAG00000009788 or ACOT7 or ACOT2. PMID 10092594, 10578051, 16103133, 16940157, 9153233.
- docosanoyl-CoA + H2O <-> CoA + H+ + behenic acid in the peroxisome. Palmitoyl Coenzyme A Hydrolase (EC 3.1.2.2), encoded by LOC512541 or ENSBTAG00000010270 or ACOT8. PMID 10092594, 10578051, 16103133, 16940157, 9153233.
- H2O + tetracosanoyl-CoA <-> CoA + H+ + lignocerate in the mitochondria. Palmitoyl Coenzyme A Hydrolase (EC 3.1.2.2), encoded by ENSBTAG00000009788 or ACOT7 or ACOT2. PMID 10092594, 10578051, 16103133, 16940157, 9153233.
- H2O + tetracosanoyl-CoA <-> CoA + H+ + lignocerate in the peroxisome. Palmitoyl Coenzyme A Hydrolase (EC 3.1.2.2), encoded by LOC512541 or ENSBTAG00000010270 or ACOT8. PMID 10092594, 10578051, 16103133, 16940157, 9153233.
- H+ + palmitoyl-CoA + malonyl-CoA -> CoA + CO2 + 3-oxooctadecanoyl-CoA in the lysosome. RE0580 (EC 3.1.2.2), encoded by CTSA. PMID 10479480.
- H+ + malonyl-CoA + palmitoyl-CoA -> CO2 + CoA + 3-oxooctadecanoyl-CoA in the endoplasmic reticulum. RE0580 (EC 3.1.2.2), encoded by ELOVL2 or ELOVL5 or ELOVL6. PMID 10479480.
- 3-hydroxyoctadecanoyl-CoA <-> H2O + (2E)-octadecenoyl-CoA in the nucleus. RE0582 (EC 2.7.4.9), encoded by HIRIP3. PMID 10479480.
- H+ + malonyl-CoA + oleoyl-CoA -> CO2 + CoA + 3-oxo-11-cis-eicosenoyl-CoA in the endoplasmic reticulum. RE3224, encoded by ELOVL2 or ELOVL5 or ELOVL6. PMID 10970790.
- (11Z)-eicosenoyl-CoA + H+ + malonyl-CoA -> CO2 + CoA + 3-oxo-13cis-docosenoyl-CoA in the endoplasmic reticulum. RE3225, encoded by ELOVL2 or ELOVL5 or ELOVL6. PMID 10970790.
- (13Z)-docosenoyl-CoA + H+ + malonyl-CoA -> CO2 + CoA + 3-oxo-cis-15-tetracosaenoyl-CoA in the endoplasmic reticulum. RE3226, encoded by ELOVL2 or ELOVL5 or ELOVL6. PMID 10970790.
- H+ + malonyl-CoA + palmitoleoyl-CoA -> CO2 + CoA + 3-Oxo-Cis-9-Octadecenoyl Coenzyme A in the endoplasmic reticulum. RE3241 (EC 2.3.1.16), encoded by ELOVL2 or ELOVL5 or ELOVL6. PMID 10970790.

Subsystem: Fatty acid biosynthesis